esterified suberin biosynthesis

Organism: Boechera stricta
Source: BstrictaCyc enzyme list, placed on PMN pathways by enzyme name (computationally predicted pathway/genome database)

Steps:
1. feruloyl-CoA + 16-hydroxypalmitate => coenzyme A + 16-feruloyloxypalmitate (EC 2.3.1.188; RXN-10749)
   enzyme: omega-hydroxypalmitate O-feruloyl transferase, encoded by Bostr.7867s1046, Bostr.18473s0079, Bostr.26675s0411, Bostr.7200s0122, Bostr.0568s0452, Bostr.26959s0373

Genes (6): Bostr.7867s1046, Bostr.18473s0079, Bostr.26675s0411, Bostr.7200s0122, Bostr.0568s0452, Bostr.26959s0373

Identifier: PWY-7120
Pathway class: Metabolic Clusters; Plant Cell Structures
Linked pathways: 16-hydroxypalmitate -> suberin monomers biosynthesis
Evidence in the reference record: experimental
References: PMID 19759341, 19846769, 17259262

Summary (from the reference record of this pathway):
Suberin is a polymeric plant cell wall constituent mainly found in the epidermal tissues of underground plant parts. Suberin consists of two domains, a polyaromatic and a polyaliphatic domain. The polyaromatics are predominately located within the primary cell wall, and the polyaliphatics are located between the primary cell wall and the plasmalemma. The two domains are supposed to be cross-linked. Esterification of the different aliphatic monomers to the aromatic components and glycerol may be an important means of achieving the cross-linking that is required to form a protective hydrophobic polymeric matrix [PMID 19846769].
